Pathway: Streptomycin biosynthesis - Collimonas fungivorans
KEGG pathway cfu00521
Organism: Collimonas fungivorans (Prokaryotes > Bacteria > Betaproteobacteria > Collimonas)
Projected from a reference pathway through KEGG orthologs, so not all of it need apply to this organism.
Class: Metabolism > Biosynthesis of other secondary metabolites

[dTDP-L-Rha biosynthesis, Glc-1P => dTDP-L-Rha (module M00793, complete in this genome)]
1. D-Glucose 1-phosphate => dTDP-glucose. dTTP + D-Glucose 1-phosphate <=> Diphosphate + dTDP-glucose (R02328, EC 2.7.7.24). Catalysed by glucose-1-phosphate thymidylyltransferase: rmlA (CFU_0807).
2. dTDP-glucose => dTDP-4-oxo-6-deoxy-D-glucose. dTDP-glucose <=> dTDP-4-oxo-6-deoxy-D-glucose + H2O (R06513, EC 4.2.1.46). Catalysed by dTDP-glucose 4,6-dehydratase: rfbB (CFU_0806).
3. dTDP-4-oxo-6-deoxy-D-glucose <=> dTDP-4-dehydro-beta-L-rhamnose (R06514, EC 5.1.3.13). Catalysed by dTDP-4-dehydrorhamnose 3,5-epimerase: rmlC (CFU_0808).
4. dTDP-4-dehydro-beta-L-rhamnose => dTDP-L-rhamnose. dTDP-L-rhamnose + NADP+ <=> dTDP-4-dehydro-beta-L-rhamnose + NADPH + H+ (R02777, EC 1.1.1.133). Catalysed by dTDP-4-dehydrorhamnose reductase: rfbD (CFU_0809).

[Further reactions]
* D-Glucose 1-phosphate <=> D-Glucose 6-phosphate (R08639, EC 5.4.2.2). Catalysed by phosphoglucomutase: pgm (CFU_1723); phosphomannomutase / phosphoglucomutase: pmm (CFU_2724), CFU_0814.
* 1D-myo-Inositol 3-phosphate => myo-Inositol. 1D-myo-Inositol 3-phosphate + H2O <=> myo-Inositol + Orthophosphate (R01187, EC 3.1.3.25). Catalysed by myo-inositol-1(or 4)-monophosphatase: suhB (CFU_2489).
* myo-Inositol => 2,4,6/3,5-Pentahydroxycyclohexanone. myo-Inositol + NAD+ <=> 2,4,6/3,5-Pentahydroxycyclohexanone + NADH + H+ (R01183, EC 1.1.1.18). Catalysed by myo-inositol 2-dehydrogenase / D-chiro-inositol 1-dehydrogenase: idhA (CFU_1934), CFU_1935.
* D-Glucose => D-Glucose 6-phosphate. ATP + D-Glucose <=> ADP + D-Glucose 6-phosphate (R00299, EC 2.7.1.2). Catalysed by glucokinase: glk (CFU_1446).

[Modules complete in this genome]
* dTDP-L-Rha biosynthesis, Glc-1P => dTDP-L-Rha (M00793)
